L-threonine degradation via oxydo-reductase pathway in Legionella jordanis

Class: Amino-acid degradation. Proteins placed by automatic annotation (unreviewed entries).

Sub-pathway: glycine from L-threonine
Step 1 of 2: L-threonine 3-dehydrogenase (EC 1.1.1.103). Genes: tdh (Ljor_0952, A0A0W0V9V8)
  L-threonine + NAD(+) = (2S)-2-amino-3-oxobutanoate + NADH + H(+) [RHEA:13161]
Step 2 of 2: glycine C-acetyltransferase (EC 2.3.1.29). Genes: kbl (Ljor_0953, A0A0W0V930)
  glycine + acetyl-CoA = (2S)-2-amino-3-oxobutanoate + CoA [RHEA:20736]
